Target: Gabbr2
Organism: Rattus norvegicus (translated from human by orthology)
Evidence: text mining, prediction, high-throughput screens or automatic expansion of pathway diagrams; not curated as such by hand
Identifier: O88871
Protein name: Gamma-aminobutyric acid type B receptor subunit 2

Text-mined or predicted regulation:
1. Phosphorylation at Ser883 by A6JJR8 [KEA; PMID 17570479]